NAD(+) biosynthesis in Prodigiosinella confusarubida

Class: Cofactor biosynthesis. Proteins placed by automatic annotation (unreviewed entries).

Sub-pathway: iminoaspartate from L-aspartate (oxidase route)
Step 1 of 1: L-aspartate oxidase (EC 1.4.3.16). Genes: Ser39006_008845 (A0A2I5TI28)
  L-aspartate + O2 = iminosuccinate + H2O2 [RHEA:25876]

Sub-pathway: nicotinate D-ribonucleotide from nicotinate
Step 1 of 1: nicotinate phosphoribosyltransferase (EC 6.3.4.21). Genes: pncB (Ser39006_012000, A0A2I5TJN8)
  5-phospho-alpha-D-ribose 1-diphosphate + nicotinate + ATP + H2O = nicotinate beta-D-ribonucleotide + ADP + phosphate + diphosphate [RHEA:36163]

Sub-pathway: quinolinate from iminoaspartate
Step 1 of 1: quinolinate synthase (EC 2.5.1.72). Genes: nadA (Ser39006_017980, A0A2I5TMR0)
  iminosuccinate + dihydroxyacetone phosphate = quinolinate + phosphate + 2 H2O + H(+) [RHEA:25888]

Sub-pathway: nicotinate D-ribonucleotide from quinolinate
Step 1 of 1: nicotinate-nucleotide diphosphorylase (carboxylating) (EC 2.4.2.19). Genes: Ser39006_006255 (A0A2I5TGU0)
  nicotinate beta-D-ribonucleotide + CO2 + diphosphate = quinolinate + 5-phospho-alpha-D-ribose 1-diphosphate + 2 H(+) [RHEA:12733]

Sub-pathway: deamido-NAD(+) from nicotinate D-ribonucleotide
Step 1 of 1: nicotinate-nucleotide adenylyltransferase (EC 2.7.7.18). Genes: nadD (Ser39006_018360, A0A2I5TMX9)
  nicotinate beta-D-ribonucleotide + ATP + H(+) = deamido-NAD(+) + diphosphate [RHEA:22860]

Sub-pathway: NAD(+) from deamido-NAD(+) (ammonia route)
Step 1 of 1: NAD(+) synthase (EC 6.3.1.5). Genes: nadE (Ser39006_014635, A0A2I5T8P8)
  deamido-NAD(+) + NH4(+) + ATP = AMP + diphosphate + NAD(+) + H(+) [RHEA:21188]
